Path2Models BMID000000141997: Ascorbate and aldarate metabolism
Organism: Cryptococcus neoformans var. neoformans serotype D (strain B-3501A)
5 reactions and 8 genes.
The model assigns no subsystems; reactions are grouped by the KEGG pathway of their KEGG reaction, so a group may be only a fragment of its pathway. Arrows are two-way because the pipeline did not curate directions.

1. 2,5-dioxopentanoate:NADP+ 5-oxidoreductase (MNXR5727_i), EC 1.2.1.-, 1.2.1.26, 1.2.1.3
   H2O + NADP(+) + 2,5-dioxopentanoate <=> 2 H(+) + 2-oxoglutarate + NADPH  (intracellular)
   Genes: CNBF0940 or CNBI1750
   KEGG R00264

2. myo-Inositol:oxygen oxidoreductase (MNXR3107_i), EC 1.13.99.1
   H(+) + H2O + D-glucopyranuronate <=> myo-inositol + dioxygen  (intracellular)
   Genes: CNBF0890 or CNBG1760 or CNBI3630
   KEGG R01184

3. L-Gulono-1,4-lactone lactonohydrolase (MNXR5652_i), EC 3.1.1.17, 3.1.1.25
   H2O + L-gulono-1,4-lactone <=> H(+) + L-gulonate  (intracellular)
   Genes: CNBJ1630
   KEGG R02933

4. UDP-glucose:NAD+ 6-oxidoreductase (MNXR24865_i), EC 1.1.1.22
   H2O + UDP-D-glucose(2-) + 2 NAD(+) <=> 3 H(+) + 2 NADH(2-) + UDP-alpha-D-glucuronate(3-)  (intracellular)
   Genes: CNBI0390
   KEGG R00286

5. D-Glucuronolactone:NAD+ oxidoreductase (MNXR31570_i), EC 1.2.1.3
   3 H(+) + NADH(2-) + D-glucarate <=> D-glucurono-6,3-lactone + 2 H2O + NAD(+)  (intracellular)
   Genes: CNBA6940 or CNBF0940 or CNBI1750
   KEGG R02957

Genes: CNBI0390, CNBF0940, CNBI1750, CNBF0890, CNBG1760, CNBI3630, CNBJ1630, CNBA6940